# RNA biosynthesis > RNA polymerase II-dependent transcription > transcription initiation > TFIIf basal transcription factor heterodimer > subunit beta

Organism: Secale cereale
Source: MapMan bin assignment (PLAZA 5.0)

Genes assigned to this bin (2):
- GWHGASIY004252
- GWHGASIY016128

Identifier: 15.3.3.4.2
Parent bin: RNA biosynthesis > RNA polymerase II-dependent transcription > transcription initiation > TFIIf basal transcription factor heterodimer
